Path2Models BMID000000141080: Aminoacyl-tRNA biosynthesis
Organism: Picrophilus torridus (strain ATCC 700027 / DSM 9790 / JCM 10055 / NBRC 100828)
21 reactions and 23 genes.
The model assigns no subsystems; reactions are grouped by the KEGG pathway of their KEGG reaction, so a group may be only a fragment of its pathway. Arrows are two-way because the pipeline did not curate directions.

reaction | equation | compartment | EC | gene rule | PMID
L-Cysteine:tRNA(Cys) ligase (AMP-forming) | H(+) + ATP + L-cysteine zwitterion + tRNA(Cys) ⇌ diphosphate(3-) + AMP + L-cysteinyl-tRNA(Cys) | intracellular | 6.1.1.16 | PTO0084 | -
L-glutamate:tRNA(Glu) ligase (AMP-forming) | ATP + L-glutamate + tRNA(Glu) ⇌ diphosphate(3-) + AMP + L-glutamyl-tRNA(Glu) | intracellular | 6.1.1.17, 6.1.1.24 | PTO0878 | -
Glu-tRNA(Gln):L-glutamine amido-ligase(ADP-forming) | H2O + ATP + L-glutamine zwitterion + L-glutamyl-tRNA(Glu) ⇌ 2 H(+) + ADP + L-glutamate + Gln-tRNA(Gln) + phosphate | intracellular | 6.3.5.7 | PTO1397 or PTO1398 | -
L-Isoleucine:tRNA(Ile) ligase (AMP-forming) | H(+) + diphosphate(3-) + AMP + L-isoleucyl-tRNA(Ile) ⇌ L-isoleucine zwitterion + ATP + tRNA(Ile) | intracellular | 6.1.1.5 | PTO0411 | -
L-Asparagine:tRNA(Asn) ligase (AMP-forming) | H(+) + diphosphate(3-) + AMP + Asn-tRNA(Asn) ⇌ L-asparagine zwitterion + ATP + tRNA(Asn) | intracellular | 6.1.1.22 | PTO0892 or PTO1412 | -
L-Histidine:tRNA(His) ligase (AMP-forming) | H(+) + diphosphate(3-) + AMP + L-histidyl-tRNA(His) ⇌ L-histidine zwitterion + ATP + tRNA(His) | intracellular | 6.1.1.21 | PTO0512 | -
L-Phenylalanine:tRNA(Ala) ligase (AMP-forming) | H(+) + diphosphate(3-) + AMP + L-phenylalanyl-tRNA(Phe) ⇌ ATP + tRNA(Phe) + L-phenylalanine | intracellular | 6.1.1.20 | PTO0125 or PTO0782 | -
L-Arginine:tRNA(Arg) ligase (AMP-forming) | 2 H(+) + diphosphate(3-) + AMP + Arg-tRNA(Arg) ⇌ ATP + L-argininium(1+) + tRNA(Arg) | intracellular | 6.1.1.19 | PTO0603 | -
glycine:tRNA(Gly) ligase (AMP-forming) | H(+) + diphosphate(3-) + AMP + glycyl-tRNA(Gly) ⇌ glycine + ATP + tRNA(Gly) | intracellular | 6.1.1.14 | PTO1114 | -
L-Aspartate:tRNA(Asp) ligase (AMP-forming) | ATP + L-aspartate(1-) + tRNA(Asp) ⇌ diphosphate(3-) + AMP + L-aspartyl-tRNA(Asn) | intracellular | 6.1.1.12, 6.1.1.23 | PTO1214 | -
L-Serine:tRNA(Ser) ligase (AMP-forming) | H(+) + diphosphate(3-) + AMP + L-seryl-tRNA(Ser) ⇌ ATP + L-serine + tRNA(Ser) | intracellular | 6.1.1.11 | PTO1232 | -
L-serine:tRNASec ligase (AMP-forming) | H(+) + ATP + L-serine + tRNA(Sec) ⇌ diphosphate(3-) + AMP + L-seryl-tRNA(Sec) | intracellular | 6.1.1.11 | PTO1232 | -
L-Methionine:tRNAMet ligase (AMP-forming) | H(+) + diphosphate(3-) + AMP + Met-tRNA(Met) ⇌ ATP + L-methionine zwitterion + tRNA(Met) | intracellular | 6.1.1.10 | PTO0542 | -
L-Valine:tRNAVal ligase (AMP-forming) | H(+) + diphosphate(3-) + AMP + L-valyl-tRNA(Val) ⇌ L-valine zwitterion + ATP + tRNA(Val) | intracellular | 6.1.1.9 | PTO0532 | -
L-Alanine:tRNA(Ala) ligase (AMP-forming) | H(+) + diphosphate(3-) + AMP + Ala-tRNA(Ala) ⇌ ATP + L-alanine zwitterion + tRNA(Ala) | intracellular | 6.1.1.7 | PTO0423 | -
L-Lysine:tRNALys ligase (AMP-forming) | H(+) + ATP + L-lysinium(1+) + MNXM95609 ⇌ diphosphate(3-) + AMP + L-lysyl-tRNA(Lys) | intracellular | 6.1.1.6 | PTO0466 | -
L-Leucine:tRNA(Leu) ligase (AMP-forming) | H(+) + diphosphate(3-) + AMP + Leu-tRNA(Leu) ⇌ L-leucine zwitterion + ATP + tRNA(Leu) | intracellular | 6.1.1.4 | PTO1191 | -
L-Threonine:tRNA(Thr) ligase (AMP-forming) | H(+) + diphosphate(3-) + AMP + L-threonyl-tRNA(Thr) ⇌ L-threonine zwitterion + ATP + tRNA(Thr) | intracellular | 6.1.1.3 | PTO0594 | -
L-Tryptophan -tRNA(Trp) ligase (AMP-forming) | H(+) + diphosphate(3-) + AMP + L-tryptophyl-tRNA(Trp) ⇌ ATP + tRNA(Trp) + L-tryptophan zwitterion | intracellular | 6.1.1.2 | PTO0262 | -
L-Tyrosine:tRNA(Tyr) ligase (AMP-forming) | H(+) + diphosphate(3-) + AMP + L-tyrosyl-tRNA(Tyr) ⇌ ATP + L-tyrosine zwitterion + tRNA(Tyr) | intracellular | 6.1.1.1 | PTO0226 | -
L-proline:tRNA(Pro) ligase (AMP-forming) | H(+) + diphosphate(3-) + AMP + L-prolyl-tRNA(Pro) ⇌ L-proline + ATP + tRNA(Pro) | intracellular | 6.1.1.15 | PTO1364 | -

Genes: PTO0878, PTO0411, PTO0892, PTO1412, PTO0512, PTO0125, PTO0782, PTO0603, PTO0084, PTO1114, PTO1214, PTO1232, PTO0542, PTO0532, PTO0423, PTO0466, PTO1191, PTO0594, PTO0262, PTO0226, PTO1364, PTO1397, PTO1398